Organism: Prunus mume
Source: PlantRegMap
Method: promoter motif matches that lie in conserved elements or pass the FunTFBS conservation filter

Targets with a functional binding site (FunTFBS) (18):
CBF, CP95_r006, LOC103318705, LOC103319631, LOC103322855, LOC103324024, LOC103325384, LOC103326234, LOC103326237, LOC103326578, LOC103327988, LOC103329822, LOC103329919, LOC103337490, LOC103339717, LOC103342839, LOC103342895, LOC103343241

Targets with a motif in a conserved element (121):
LOC103327306, LOC103334253, LOC103342062, LOC103320596, LOC103338690, LOC103338179, LOC103343621, LOC103338548, LOC103318880, LOC103324321, LOC103324519, LOC103318672, LOC103338660, LOC103338037, LOC103334519, LOC103329612, LOC103319467, LOC103319709, LOC103330413, LOC103337870, LOC103339705, LOC103337052, LOC103324161, LOC103320531, LOC103341442,
LOC103338764, LOC103325168, LOC103339019, LOC103333864, LOC103338033, LOC103329326, LOC103327637, LOC103336927, LOC103321474, LOC103338286, LOC103338222, ycf3, LOC103340905, LOC103329871, LOC103318768, LOC107881675, LOC103330385, LOC103323863, LOC103319472, LOC107881575, LOC103325385, LOC103335323, CP95_r003, LOC103330792, LOC103334228,
LOC103329873, LOC103322352, LOC103326986, TRNAS-GGA, LOC103336530, LOC103326023, LOC103327749, LOC103329818, LOC107880472, LOC103331309, LOC103334291, LOC103320559, LOC103320053, LOC103318644, LOC103333419, LOC103332734, LOC103333769, LOC103341291, LOC103319835, LOC103321829, LOC103341078, LOC103319492, LOC103330255, LOC107880121, LOC103322745,
LOC103319041, LOC103322794, LOC103343323, LOC103321427, trnS-GGA, LOC103323164, LOC103325614, LOC103321262, LOC103330107, LOC103321696, LOC103334060, LOC103321077, LOC103342519, LOC103343936, psaA, LOC103338550, LOC103325739, LOC103319836, LOC103342485, LOC103343110, LOC103330977, LOC103318767, LOC103333661, LOC103337475, LOC103325548,
LOC103321786, LOC103336909, LOC103328023, LOC103335130, LOC103337531, LOC103342938, LOC107880739, LOC103342513, LOC103323437, LOC103338381, LOC103329749, LOC103340462, LOC103344668, TRNAF-GAA, LOC103326872, LOC103338183, LOC103341595, LOC103342561, LOC103333961, LOC103334955, LOC103321967

Regulon: LOC103336020 targets
Product: protein SENSITIVE TO PROTON RHIZOTOXICITY 1
